One subsystem of EMBL GEMs Sphingorhabdus marina DSM 22363, a genome-scale metabolic model of Sphingorhabdus marina DSM 22363: 7 reactions and 8 genes.
The model file names no subsystems; reactions are grouped by the subsystem or pathway that their identifiers have in BiGG, VMH, KEGG or MetaCyc, so a group may be only a fragment of its pathway.

1. Alanine racemase, EC 5.1.1.1
   L-Alanine <=> D-Alanine  (cytosol)
   Genes: WP_074205497.1

2. D-Amino acid dehydrogenase, EC 1.4.99.1
   D-Alanine + FAD + H2O => FADH2 + Ammonium + Pyruvate  (cytosol)
   Genes: WP_084192581.1

3. L-alanine transaminase, EC 2.6.1.2
   2-Oxoglutarate + L-Alanine <=> L-Glutamate + Pyruvate  (cytosol)
   Genes: WP_074203159.1

4. Aspartate transaminase, EC 2.6.1.1
   2-Oxoglutarate + L-Aspartate <=> L-Glutamate + Oxaloacetate  (cytosol)
   Genes: WP_074204672.1 or WP_074204689.1

5. L-asparaginase, EC 3.5.1.38
   L-Asparagine + H2O => L-Aspartate + Ammonium  (cytosol)
   Genes: WP_074204947.1

6. Asparagine synthase (glutamine-hydrolysing), EC 6.3.5.4
   L-Aspartate + ATP + L-Glutamine + H2O => AMP + L-Asparagine + L-Glutamate + H+ + Diphosphate  (cytosol)
   Genes: WP_074205331.1

7. L-aspartate oxidase, EC 1.4.3.2
   L-Aspartate + H2O + O2 => Hydrogen peroxide + Ammonium + Oxaloacetate  (cytosol)
   Genes: WP_074206059.1

Subsystem: Alanine and Aspartate Metabolism